Pathway: Dorso-ventral axis formation - Aethina tumida (small hive beetle)
KEGG pathway atd04320
Organism: Aethina tumida (small hive beetle) (Eukaryotes > Animals > Insects > Coleoptera)
The steps and any description are KEGG's general ones. This genome's genes are matched to them by orthology.
Class: Organismal Systems > Development and regeneration

Interactions and regulation (reference wiring, genes placed by orthology):
109594704 [AOS] inhibits Egfr.
Egfr activates drk.
Sos binds drk.
Ras85D binds drk.
Ras85D activates 109597407 [BRAF]/109597414 [BRAF].
109597407 [BRAF]/109597414 [BRAF] phosphorylates 109595060 [MAP2K1]/109609505 [MAP2K1].
109595060 [MAP2K1]/109609505 [MAP2K1] phosphorylates rl.
rl phosphorylates pnt.
rl inhibits 109603593 [ETV6_7].
pnt inhibits br.

Genes:
spir (109599660): spire [K02098]
109594704: protein giant-lens [K02104]
109599188: aubergine [K02156]
br (109608859): broad-complex core protein [K02174]
109594188: beta-1,3-galactosyltransferase brn [K02175; EC 2.4.1.62, 2.4.1.-]
109600431: bruno [K02177]
capu (109600318): formin 2 [K02184]
109603930: beta-1,4-mannosyltransferase [K02359; EC 2.4.1.-]
enc (109594334): a component of the cytoplasm (encore) [K02360]
N (109595403): Notch 1 [K02599]
orb (109594959): cytoplasmic polyadenylation element-binding protein 1 isoform X1 [K02602]
pnt (109599424): ETS-like protein pointed isoform X1 [K02678]
Sos (109597854): protein son of sevenless [K03099]
109603593: ets DNA-binding protein pokkuri isoform X1 [K03211]
Egfr (109595878): epidermal growth factor receptor isoform X2 [K04361; EC 2.7.10.1]
drk (109608829): growth factor receptor-bound protein 2 [K04364]
109597407: raf homolog serine/threonine-protein kinase Raf [K04365; EC 2.7.11.1]
109597414: raf homolog serine/threonine-protein kinase Raf-like [K04365; EC 2.7.11.1]
109595060: dual specificity mitogen-activated protein kinase kinase dSOR1 [K04368; EC 2.7.12.2]
109609505: dual specificity mitogen-activated protein kinase kinase dSOR1-like [K04368; EC 2.7.12.2]
rl (109603469): mitogen-activated protein kinase 1 [K04371; EC 2.7.11.24]
Ras85D (109602915): ras-like protein 1 [K07827]
